Protein pupylation in Nocardia huaxiensis

Class: Protein modification. Proteins placed by automatic annotation (unreviewed entries).

Other members. Genes: pafA (H0264_20860, A0A7D6VEJ5)
